KREMEN1
Organism: Homo sapiens
Evidence: text mining, prediction, high-throughput screens or automatic expansion of pathway diagrams; not curated as such by hand
Identifier: Q96MU8
Protein name: Kremen protein 1

Text-mined or predicted regulation:
Transcription factors without a cited paper, each regulates transcription of KREMEN1: BRF2, CREB3, HINFP [ReMap, DoRothEA confidence D]; CEBPA, CTCF, EGR1, FOS, FOXA1, FOXP1, HNF4A, MITF, RUNX1, STAT1, TAL1, TFAP2C, ZNF263 [PAZAR, DoRothEA confidence D]